One subsystem of SRR22360832_bin.23 (ParkinsonLab/Chicken_microbiome), a genome-scale metabolic model of Candidatus Scatosoma pullistercoris: 4 reactions and 1 gene.

reaction | equation | compartment | EC | gene rule | PMID
D-glucose-6-phosphate aldose-ketose-isomerase | D-glucose-6-phosphate <-> D-fructose-6-phosphate | cytosol | 5.3.1.9 | k141_138157_22_1155 | -
beta-D-Glucose 6-phosphate ketol-isomerase | beta-D-Glucose 6-phosphate <-> D-fructose-6-phosphate | cytosol | 5.3.1.9 | k141_138157_22_1155 | -
alpha-D-Glucose 6-phosphate ketol-isomerase | D-glucose-6-phosphate <-> beta-D-Glucose 6-phosphate | cytosol | 5.3.1.9 | k141_138157_22_1155 | -
alpha-D-Glucose 6-phosphate ketol-isomerase | 6-O-phosphonato-alpha-D-glucopyranose <-> 6-O-phosphonato-beta-D-fructofuranose | cytosol | 5.3.1.9 | k141_138157_22_1155 | -

Subsystem: sucrose biosynthesis III